L-ornithine biosynthesis I in Pylaiella littoralis
Subsystem of 16bestgem Pylaiella littoralis, a genome-scale metabolic model of Pylaiella littoralis. It holds 5 reactions and 14 genes.

reaction | equation | compartment | EC | gene rule | PMID
N2-Acetyl-L-ornithine amidohydrolase | N-acetyl-L-ornithine + H2O => L-ornithine + acetate | cytosol | - | (P_littoralis_Contig201_25_2) or (P_littoralis_Contig137_5_2) | -
N2-Acetyl-L-ornithine:2-oxoglutarate aminotransferase | N-acetyl-L-ornithine + 2-oxoglutarate <=> L-glutamate + N-acetyl-L-glutamate 5-semialdehyde | cytosol | - | (P_littoralis_Contig32_196_2) or (P_littoralis_Contig1142_1_1) | -
N-Acetyl-L-glutamate-5-semialdehyde:NADP+ 5-oxidoreductase | N-acetyl-L-glutamate 5-semialdehyde + NADP+ + phosphate <=> H+ + N-acetylglutamyl-phosphate + NADPH | cytosol | - | (P_littoralis_Contig74_129_3) or (P_littoralis_Contig35_173_1) or (P_littoralis_Contig624_30_2) or (P_littoralis_Contig217_6_8) | -
ATP:N-acetyl-L-glutamate 5-phosphotransferase | N-acetyl-L-glutamate + ATP <=> N-acetylglutamyl-phosphate + ADP | cytosol | - | (P_littoralis_Contig35_173_1) or (P_littoralis_Contig74_129_3) or (P_littoralis_Contig71_53_2) | -
Acetyl-CoA:L-glutamate N-acetyltransferase | L-glutamate + acetyl-CoA <=> H+ + N-acetyl-L-glutamate + CoA | cytosol | - | (P_littoralis_Contig32_80_1) or (P_littoralis_Contig259_7_3) or (P_littoralis_Contig285_34_2) or (P_littoralis_Contig370_40_2) or (P_littoralis_Contig35_173_1) or (P_littoralis_Contig15_57_1 and P_littoralis_Contig285_34_2) or (P_littoralis_Contig15_57_1) | -

Genes: P_littoralis_Contig35_173_1, P_littoralis_Contig74_129_3, P_littoralis_Contig71_53_2, P_littoralis_Contig201_25_2, P_littoralis_Contig137_5_2, P_littoralis_Contig32_196_2, P_littoralis_Contig1142_1_1, P_littoralis_Contig624_30_2, P_littoralis_Contig217_6_8, P_littoralis_Contig32_80_1, P_littoralis_Contig259_7_3, P_littoralis_Contig285_34_2, P_littoralis_Contig370_40_2, P_littoralis_Contig15_57_1